Sucrose metabolism in Pseudolactococcus piscium

Class: Glycan biosynthesis. Proteins placed by automatic annotation (unreviewed entries).

Other members. Genes: RU86_GL001070 (A0A2A5S5C7), RU86_GL001103 (A0A2A5S5E1)
